Organism: Acetobacteroides hydrogenigenes. Proteins placed by automatic annotation (unreviewed entries).

Sub-pathway: CTP from cytidine
Step 1 of 3: uridine/cytidine kinase (EC 2.7.1.48). Genes: CLV25_101168 (A0A4R2F6T3)
  cytidine + ATP = CMP + ADP + H(+) [RHEA:24674]
  uridine + ATP = UMP + ADP + H(+) [RHEA:16825]

Pathway: CTP biosynthesis via salvage pathway (pyrimidine metabolism) in Acetobacteroides hydrogenigenes.
